Organism: Trochodendron aralioides
Source: MapMan bin assignment (PLAZA 5.0)

Genes assigned to this bin (2):
- TAR636G1353
- TAR629G2488

MapMan bin: Phytohormone action > gibberellin > biosynthesis > ent-kaurene oxidase
Identifier: 11.6.1.3
Parent bin: Phytohormone action > gibberellin > biosynthesis
